A KEGG organism pathway
Organism: Nocardia wallacei (Prokaryotes > Bacteria > Actinomycetota > Nocardia)
The steps and any description are KEGG's general ones. This genome's genes are matched to them by orthology.

## Genes
rnc (NWFMUON74_21160): ribonuclease 3 [K03685; EC 3.1.26.3]
orn (NWFMUON74_56240): oligoribonuclease [K13288; EC 3.1.-.-]

This pathway is Ribosome biogenesis in eukaryotes - Nocardia wallacei.
KEGG pathway nwl03008
Class: Genetic Information Processing > Translation
